Organism: Cohnella luojiensis. Proteins placed by automatic annotation (unreviewed entries).

Member: glucose-1-phosphate adenylyltransferase (EC 2.7.7.27). Genes: glgC (E2980_06840, A0A4Y8M119)
  alpha-D-glucose 1-phosphate + ATP + H(+) = ADP-alpha-D-glucose + diphosphate [RHEA:12120]
Member: starch synthase (EC 2.4.1.21). Genes: glgA (E2980_06830, A0A4Y8M2I7)
  [(1->4)-alpha-D-glucosyl](n) + ADP-alpha-D-glucose = [(1->4)-alpha-D-glucosyl](n+1) + ADP + H(+) [RHEA:18189]
Other members. Genes: glgB (E2980_06845, A0A4Y8M6U0)

Pathway: glycogen biosynthesis (glycan biosynthesis) in Cohnella luojiensis.
